Organism: Glycine soja
Source: PlantRegMap
Method: promoter scan with the factor's binding motif, no further support

Genes with the motif in their promoter (295):
glysoja_000066 glysoja_000251 glysoja_000260 glysoja_000524 glysoja_000565 glysoja_000654 glysoja_001072 glysoja_001246 glysoja_001820 glysoja_001834 glysoja_002045 glysoja_002271 glysoja_002285 glysoja_002369 glysoja_002417 glysoja_002647 glysoja_002663 glysoja_002882 glysoja_002945 glysoja_003043 glysoja_003312 glysoja_003450 glysoja_003885 glysoja_004218 glysoja_004235
glysoja_004361 glysoja_004368 glysoja_004452 glysoja_004520 glysoja_004568 glysoja_004768 glysoja_004780 glysoja_004784 glysoja_004888 glysoja_005010 glysoja_005039 glysoja_005183 glysoja_005319 glysoja_005481 glysoja_005495 glysoja_005586 glysoja_005692 glysoja_005711 glysoja_006277 glysoja_006395 glysoja_006410 glysoja_006588 glysoja_006778 glysoja_006948 glysoja_007316
glysoja_007377 glysoja_007570 glysoja_007716 glysoja_007847 glysoja_008404 glysoja_008426 glysoja_008603 glysoja_008830 glysoja_009112 glysoja_009336 glysoja_009449 glysoja_009672 glysoja_009674 glysoja_009681 glysoja_009683 glysoja_009994 glysoja_010383 glysoja_010417 glysoja_010470 glysoja_010569 glysoja_010692 glysoja_010929 glysoja_011628 glysoja_011636 glysoja_011965
glysoja_012035 glysoja_012161 glysoja_012303 glysoja_012496 glysoja_012548 glysoja_012616 glysoja_012973 glysoja_013012 glysoja_013145 glysoja_013236 glysoja_013534 glysoja_014067 glysoja_014296 glysoja_014349 glysoja_014836 glysoja_015103 glysoja_015168 glysoja_015172 glysoja_015193 glysoja_015210 glysoja_015270 glysoja_015279 glysoja_015360 glysoja_015422 glysoja_015436
glysoja_015600 glysoja_015684 glysoja_015907 glysoja_016203 glysoja_016242 glysoja_016447 glysoja_016610 glysoja_016683 glysoja_016702 glysoja_017012 glysoja_017070 glysoja_017416 glysoja_017481 glysoja_017764 glysoja_017797 glysoja_017852 glysoja_017968 glysoja_018284 glysoja_018342 glysoja_018715 glysoja_018849 glysoja_018966 glysoja_019014 glysoja_019119 glysoja_019509
glysoja_019510 glysoja_019784 glysoja_019851 glysoja_019886 glysoja_019958 glysoja_019960 glysoja_020002 glysoja_020347 glysoja_020590 glysoja_020734 glysoja_021108 glysoja_021498 glysoja_021631 glysoja_021799 glysoja_022057 glysoja_022140 glysoja_022203 glysoja_022274 glysoja_022726 glysoja_023013 glysoja_023125 glysoja_023214 glysoja_023471 glysoja_023932 glysoja_024228
glysoja_024317 glysoja_024838 glysoja_024926 glysoja_025295 glysoja_025496 glysoja_025884 glysoja_025900 glysoja_025963 glysoja_026115 glysoja_026178 glysoja_026189 glysoja_026251 glysoja_026421 glysoja_026495 glysoja_026600 glysoja_026718 glysoja_026735 glysoja_026749 glysoja_026810 glysoja_026929 glysoja_027023 glysoja_027313 glysoja_027410 glysoja_027536 glysoja_027537
glysoja_027720 glysoja_027921 glysoja_027967 glysoja_028325 glysoja_028338 glysoja_028467 glysoja_028558 glysoja_028844 glysoja_028952 glysoja_028953 glysoja_029262 glysoja_029268 glysoja_029286 glysoja_029390 glysoja_029563 glysoja_029668 glysoja_029686 glysoja_030338 glysoja_030427 glysoja_030438 glysoja_030474 glysoja_030520 glysoja_030728 glysoja_030896 glysoja_030907
glysoja_031092 glysoja_031354 glysoja_031563 glysoja_031624 glysoja_031839 glysoja_031857 glysoja_032065 glysoja_032168 glysoja_032243 glysoja_032253 glysoja_032595 glysoja_032946 glysoja_033315 glysoja_033360 glysoja_033390 glysoja_033482 glysoja_033513 glysoja_033858 glysoja_034110 glysoja_034194 glysoja_034349 glysoja_034937 glysoja_035153 glysoja_035342 glysoja_035438
glysoja_035887 glysoja_035901 glysoja_036469 glysoja_036651 glysoja_036805 glysoja_037174 glysoja_037603 glysoja_038158 glysoja_038461 glysoja_038529 glysoja_038839 glysoja_038927 glysoja_039177 glysoja_039437 glysoja_039573 glysoja_039992 glysoja_040160 glysoja_040607 glysoja_040615 glysoja_040795 glysoja_041053 glysoja_041228 glysoja_041556 glysoja_041594 glysoja_041602
glysoja_041749 glysoja_041762 glysoja_041944 glysoja_042020 glysoja_042198 glysoja_042600 glysoja_042707 glysoja_043030 glysoja_043521 glysoja_043661 glysoja_044040 glysoja_044121 glysoja_044233 glysoja_044495 glysoja_044522 glysoja_044595 glysoja_044636 glysoja_045003 glysoja_045193 glysoja_045241 glysoja_045284 glysoja_045531 glysoja_045659 glysoja_045735 glysoja_046112
glysoja_046115 glysoja_047138 glysoja_047303 glysoja_047357 glysoja_047385 glysoja_047551 glysoja_047552 glysoja_047858 glysoja_047943 glysoja_047947 glysoja_048048 glysoja_048463 glysoja_048745 glysoja_048862 glysoja_048893 glysoja_048930 glysoja_049033 glysoja_049376 glysoja_049572 glysoja_050369

Regulon: glysoja_027384 targets
